Organism: Thiohalophilus thiocyanatoxydans. Proteins placed by automatic annotation (unreviewed entries).

Sub-pathway: sulfite from sulfate
Step 1 of 3: sulfate adenylyltransferase (EC 2.7.7.4). Genes: sat (EDC23_2457, A0A4R8IGH2)
  sulfate + ATP + H(+) = adenosine 5'-phosphosulfate + diphosphate [RHEA:18133]
Step 2 of 3: adenylyl-sulfate kinase (EC 2.7.1.25). Genes: cysC (EDC23_1104, A0A4R8IZ42)
  adenosine 5'-phosphosulfate + ATP = 3'-phosphoadenylyl sulfate + ADP + H(+) [RHEA:24152]

Pathway: hydrogen sulfide biosynthesis (sulfur metabolism) in Thiohalophilus thiocyanatoxydans.
